D-alanine biosynthesis in Nocardia otitidiscaviarum

Class: Amino-acid biosynthesis. Proteins placed by automatic annotation (unreviewed entries).

Sub-pathway: D-alanine from L-alanine
Step 1 of 1: alanine racemase (EC 5.1.1.1). Genes: alr (NCTC1934_02734, A0A378YJA3)
  L-alanine = D-alanine [RHEA:20249]
